A KEGG organism pathway
Organism: Bacillus tequilensis (Prokaryotes > Bacteria > Bacilli > Bacillus)
Derived from the reference map by orthology, which does not show that the pathway is active here.

## Reactions
- D-Glucose 1-phosphate => dTDP-glucose. dTTP + D-Glucose 1-phosphate <=> Diphosphate + dTDP-glucose (R02328, EC 2.7.7.24). Catalysed by glucose-1-phosphate thymidylyltransferase: G4P54_19490.
- dTDP-glucose => dTDP-4-oxo-6-deoxy-D-glucose. dTDP-glucose <=> dTDP-4-oxo-6-deoxy-D-glucose + H2O (R06513, EC 4.2.1.46). Catalysed by dTDP-glucose 4,6-dehydratase: rfbB (G4P54_19485).

## Compounds on the reference map, across all species
D-Glucose 1-phosphate; dTDP-glucose; dTDP-4-amino-4,6-dideoxy-D-glucose; Acarbose; dTDP-4-oxo-6-deoxy-D-glucose; Validamycin A; 2-epi-5-epi-Valiolone; 2-epi-5-epi-Valiolone 7-phosphate; 5-epi-Valiolone 7-phosphate; 5-epi-Valiolone; 2-Keto-5-epi-valiolone; Valienone; Valienone 7-phosphate; Salbostatin; Cetoniacytone A; Validoxylamine A; alpha-D-Sedoheptulopyranose 7-phosphate; Acarbose 7IV-phosphate; 5-epi-Valiolol 7-phosphate; 1-epi-Valienol 7-phosphate; 1,7-Diphospho-1-epi-valienol; NDP-1-epi-valienol 7-phosphate; dTDP-acarviose-7-phosphate; 1-epi-Valienol 1-phosphate; NDP-1-epi-valienol; Salbostatin 6'-phosphate; Validamine 7-phosphate; Validone 7-phosphate; Validoxylamine A 7'-phosphate; 2-Amino-5-epi-valiolone; 2-Aminovalienone; Cetoniacytone B; Validamycin B; Valienol 1-phosphate; GDP-valienol; Valienol 7-phosphate

This pathway is Acarbose and validamycin biosynthesis - Bacillus tequilensis.
KEGG pathway bteq00525
Class: Metabolism > Biosynthesis of other secondary metabolites

## Related pathways
- Pentose phosphate pathway; Amino sugar and nucleotide sugar metabolism
